A KEGG organism pathway
Organism: Streptomyces alfalfae (Prokaryotes > Bacteria > Actinomycetota > Streptomyces)
Derived from the reference map by orthology, which does not show that the pathway is active here.

## Genes
  A7J05_18045: single-stranded DNA-binding protein [K03111]
  A7J05_23645: single-stranded DNA-binding protein [K03111]
  A7J05_17900: DNA replication/repair protein RecF [K03629]
  A7J05_24530: DNA repair protein RecO [K03584]
  A7J05_17075: recombination protein RecR [K06187]
  A7J05_10210: recombinase RecA [K03553]
  A7J05_26925: DNA polymerase I [K02335; EC 2.7.7.7]
  A7J05_29495: Holliday junction DNA helicase RuvA [K03550]
  A7J05_29500: Holliday junction DNA helicase RuvB [K03551; EC 5.6.2.4]
  A7J05_29490: crossover junction endodeoxyribonuclease RuvC [K01159; EC 3.1.21.10]
  A7J05_10955: ATP-dependent DNA helicase RecG [K03655; EC 5.6.2.4]
  A7J05_23520: helicase [K03581; EC 3.1.11.5]
  A7J05_26565: DNA polymerase III subunit alpha [K02337; EC 2.7.7.7]
  A7J05_17910: DNA polymerase III subunit beta [K02338; EC 2.7.7.7]
  A7J05_18655: hypothetical protein [K02343; EC 2.7.7.7]
  A7J05_24245: DNA polymerase III subunit delta [K02340; EC 2.7.7.7]
  A7J05_16620: DNA polymerase III subunit delta' [K02341; EC 2.7.7.7]
  A7J05_08560: DNA polymerase III subunit epsilon [K02342; EC 2.7.7.7]
  A7J05_23240: DNA polymerase III subunit epsilon [K02342; EC 2.7.7.7]
  A7J05_27760: DNA polymerase III subunit epsilon [K02342; EC 2.7.7.7]
  A7J05_29420: DNA polymerase III subunit epsilon [K02342; EC 2.7.7.7]
  A7J05_29705: primosome assembly protein PriA [K04066; EC 5.6.2.4]

The pathway described above: Homologous recombination - Streptomyces alfalfae
KEGG pathway ssia03440
Class: Genetic Information Processing > Replication and repair
